Organism: Phyllostachys edulis

Inferred computationally, by protein orthology, from the curated rice pathway; names of forms and residue numbers follow that pathway's proteins.

Steps (the source gives no order):

Reaction 1: trans-zeatin+UDP-D-glucose->trans-zeatin-9-N-glucoside+UDP
Equation: trans-zeatin + UDP-Glc → trans-zeatin-9-N-glucoside + UDP
Location: cytosol
Where:
  UDP-Glc = UDP-alpha-D-glucose(2-)
  trans-zeatin-9-N-glucoside = 9-(alpha-D-glucosyl)-trans-zeatin

Reaction 2: dihydrozeatin+UDP-D-glucose->dihydrozeatin-9-N-glucoside+UDP
Equation: dihydrozeatin + UDP-Glc → dihydrozeatin-9-N-glucoside + UDP
Location: cytosol
Where:
  dihydrozeatin-9-N-glucoside = 9-(alpha-D-glucosyl)dihydrozeatin

Reaction 3: isopentenyladenine+UDP-D-glucose->isopentenyladenine-9-N-glucoside+UDP
Equation: isopentenyladenine + UDP-Glc → isopentenyladenine-9-N-glucoside + UDP
Location: cytosol
Catalysed by: UDP glucosyltransferase, hexosyltransferase activity (EC 2.4.1)
Where:
  isopentenyladenine = N(6)-dimethylallyladenine
  isopentenyladenine-9-N-glucoside = 9-(alpha-D-glucosyl)-N(6)-isopentenyladenine
  UDP glucosyltransferase = any of Homologues of UDP-glucoronosyl and UDP-glucosyl transferase domain containing protein (LOC_OS07G13660.1), Homologues of UDP-glucoronosyl and UDP-glucosyl transferase (LOC_OS02G11640.1)
  Homologues of UDP-glucoronosyl and UDP-glucosyl transferase domain containing protein (LOC_OS07G13660.1) = any of PH01002898G0190, PH01002898G0110
  Homologues of UDP-glucoronosyl and UDP-glucosyl transferase (LOC_OS02G11640.1) = any of PH01000722G0400, PH01000051G1910, PH01003892G0170, PH01004902G0030, PH01001881G0190, PH01001707G0440, PH01002740G0040, PH01001169G0610, PH01003059G0060, PH01000461G0950, PH01000461G0760, PH01006230G0010, PH01001881G0200, PH01264224G0010, PH01001169G0490

Reaction 4: benzyladenine+UDP-D-glucose->benzyladenine-9-N-glucoside+UDP
Equation: benzyladenine + UDP-Glc → benzyladenine-9-N-glucoside + UDP
Location: cytosol
Where:
  benzyladenine = N-benzyladenine
  benzyladenine-9-N-glucoside = N-benzyl-9-(alpha-D-glucosyl)adenine

Reaction 5: kinetin+UDP-D-glucose->kinetin-9-N-glucoside+UDP
Equation: kinetin + UDP-Glc → kinetin-9-N-glucoside + UDP
Location: cytosol
Where:
  kinetin-9-N-glucoside = 9-(alpha-D-glucosyl)kinetin

Reaction 6: cis-zeatin+UDP-D-glucose->cis-zeatin-9-N-glucoside+UDP
Equation: cis-zeatin + UDP-Glc → cis-zeatin-9-N-glucoside + UDP
Location: cytosol
Where:
  cis-zeatin-9-N-glucoside = 9-(alpha-D-glucosyl)-cis-zeatin

Participating genes (17): PH01000051G1910, PH01000461G0760, PH01000461G0950, PH01000722G0400, PH01001169G0490, PH01001169G0610, PH01001707G0440, PH01001881G0190, PH01001881G0200, PH01002740G0040, PH01002898G0110, PH01002898G0190, PH01003059G0060, PH01003892G0170, PH01004902G0030, PH01006230G0010, PH01264224G0010

Pathway: Cytokinins 9-N-glucoside biosynthesis
Plant Reactome R-PED-1119375; GO: cytokinin biosynthetic process (GO:0009691)

Part of: Hormone signaling, transport, and metabolism